One subsystem of 16bestgem Pythium ultimum, a genome-scale metabolic model of Globisporangium ultimum: 3 reactions and 14 genes.

1. ATP:acetate phosphotransferase
   ATP + acetate <=> ADP + acetyl phosphate  (cytosol)
   Genes: PYU1_T003737

2. Guanine aminohydrolase
   H+ + H2O + guanine => ammonium + xanthine  (cytosol)
   Genes: (PYU1_T013322) or (PYU1_T011911) or (PYU1_T011446 and PYU1_T011444) or (PYU1_T004074) or (PYU1_T011446 and PYU1_T013322 and PYU1_T011444) or (PYU1_T004072) or (PYU1_T000242)

3. 5,10-Methenyltetrahydrofolate 5-hydrolase(decyclizing)
   a 5,10-methenyltetrahydrofolate + H2O <=> an N10-formyltetrahydrofolate + H+  (cytosol)
   Genes: (PYU1_T007055) or (PYU1_T004121) or (PYU1_T013766) or (PYU1_T007818) or (PYU1_T007478 and PYU1_T007518)

Genes: PYU1_T003737, PYU1_T013322, PYU1_T011911, PYU1_T011446, PYU1_T011444, PYU1_T004074, PYU1_T004072, PYU1_T000242, PYU1_T007055, PYU1_T004121, PYU1_T013766, PYU1_T007818, PYU1_T007478, PYU1_T007518

Subsystem: purine nucleobases degradation I (anaerobic)